Organism: Neoundibacterium parvum. Proteins placed by automatic annotation (unreviewed entries).

Member: dTDP-4-dehydrorhamnose 3,5-epimerase (EC 5.1.3.13). Genes: rfbC (EJN92_06765, A0A3S9HHY9)
  dTDP-4-dehydro-6-deoxy-alpha-D-glucose = dTDP-4-dehydro-beta-L-rhamnose [RHEA:16969]
Member: dTDP-4-dehydrorhamnose reductase (EC 1.1.1.133). Genes: EJN92_06755 (A0A3S9HHX7)
  dTDP-beta-L-rhamnose + NADP(+) = dTDP-4-dehydro-beta-L-rhamnose + NADPH + H(+) [RHEA:21796]

Pathway: dTDP-L-rhamnose biosynthesis (carbohydrate biosynthesis) in Neoundibacterium parvum.
